# Polyketide sugar unit biosynthesis - Stanieria sp. NIES-3757
KEGG pathway stan00523
Organism: Stanieria sp. NIES-3757 (Prokaryotes > Bacteria > Cyanobacteriota > Stanieria)
Projected from a reference pathway through KEGG orthologs, so not all of it need apply to this organism.
Class: Metabolism > Metabolism of terpenoids and polyketides

## dTDP-L-Rha biosynthesis, Glc-1P => dTDP-L-Rha (module M00793, complete in this genome)
1) D-Glucose 1-phosphate => dTDP-glucose. dTTP + D-Glucose 1-phosphate <=> Diphosphate + dTDP-glucose (R02328, EC 2.7.7.24). Catalysed by glucose-1-phosphate thymidylyltransferase: STA3757_25990.
2) dTDP-glucose => dTDP-4-oxo-6-deoxy-D-glucose. dTDP-glucose <=> dTDP-4-oxo-6-deoxy-D-glucose + H2O (R06513, EC 4.2.1.46). Catalysed by dTDP-glucose 4,6-dehydratase: STA3757_26000.
3) dTDP-4-oxo-6-deoxy-D-glucose <=> dTDP-4-dehydro-beta-L-rhamnose (R06514, EC 5.1.3.13). Catalysed by dTDP-4-dehydrorhamnose 3,5-epimerase: rfbC (STA3757_25970).
4) dTDP-4-dehydro-beta-L-rhamnose => dTDP-L-rhamnose. dTDP-L-rhamnose + NADP+ <=> dTDP-4-dehydro-beta-L-rhamnose + NADPH + H+ (R02777, EC 1.1.1.133). Catalysed by dTDP-4-dehydrorhamnose reductase: STA3757_15440, rfbD (STA3757_25980).

## Further reactions
* dTDP-6-deoxy-beta-L-talose <=> dTDP-L-rhamnose (R10279, EC 5.1.3.25). Catalysed by dTDP-L-rhamnose 4-epimerase: STA3757_43310.

## Compounds on the reference map, across all species
D-Glucose 1-phosphate; dTDP-4-dehydro-beta-L-rhamnose; dTDP-glucose; dTDP-6-deoxy-beta-L-talose; dTDP-L-rhamnose; dTDP-4-amino-4,6-dideoxy-D-glucose; dTDP-D-glucuronate; dTDP-3,4-dioxo-2,6-dideoxy-D-glucose; dTDP-D-fucose; dTDP-4-dimethylamino-4,6-dideoxy-5-C-methyl-D-allose; dTDP-4-oxo-5-C-methyl-L-rhamnose; dTDP-4-amino-4,6-dideoxy-5-C-methyl-D-allose; dTDP-4-oxo-6-deoxy-D-glucose; dTDP-3-oxo-6-deoxy-D-glucose; dTDP-3-oxo-4,6-dideoxy-D-glucose; dTDP-3-amino-3,4,6-trideoxy-D-glucose; dTDP-D-desosamine; dTDP-6-deoxy-D-allose; dTDP-3-methyl-4-oxo-2,6-dideoxy-L-allose; dTDP-L-mycarose; Maltol; dTDP-L-megosamine; dTDP-L-olivose; dTDP-L-oleandrose; dTDP-4-oxo-2,6-dideoxy-D-glucose; dTDP-3-amino-3,6-dideoxy-D-glucose; dTDP-4-oxo-6-deoxy-D-allose; dTDP-4-oxo-2,6-dideoxy-L-mannose; dTDP-4-oxo-2,6-dideoxy-D-allose; dTDP-D-mycaminose; dTDP-3-amino-2,3,6-trideoxy-4-keto-D-glucose; dTDP-5-dimethyl-L-lyxose; dTDP-3-oxo-2,6-dideoxy-D-glucose; dTDP-2,6-dideoxy-D-kanosamine; dTDP-D-angolosamine; dTDP-4-oxo-2,3,6-trideoxy-D-glucose; dTDP-4-amino-2,3,4,6-tetradeoxy-D-glucose; dTDP-D-forosamine; dTDP-3-methyl-4-oxo-2,6-dideoxy-D-glucose; dTDP-3-amino-3,6-dideoxy-alpha-D-galactopyranose; dTDP-3-dimethylamino-3,6-dideoxy-alpha-D-galactopyranose; dTDP-3-dehydro-6-deoxy-alpha-D-galactopyranose; dTDP-3-acetamido-3,6-dideoxy-alpha-D-galactopyranose; dTDP-alpha-D-fucofuranose; dTDP-3-O-methyl-4-oxo-2,6-dideoxy-L-mannose; dTDP-3-N,N-dimethylamino-2,3,6-trideoxy-4-keto-D-glucose; dTDP-3-N,N-dimethylamino-4-oxo-2,3,6-trideoxy-L-allose; dTDP-4-hydroxyamino-4,6-dideoxy-alpha-D-glucose; dTDP-4-deoxy-4-thio-alpha-D-digitoxose; dTDP-3-O-methyl-beta-L-rhamnose; dTDP-4-oxo-alpha-D-xylose; dTDP-4-oxo-2-deoxy-alpha-D-pentos-2-ene; dTDP-4-oxo-2-deoxy-beta-L-xylose; dTDP-4-amino-2,4-dideoxy-beta-L-xylose; dTDP-4-methylamino-2,4-dideoxy-beta-L-xylose; dTDP-4-ethylamino-3-O-methyl-2,4-dideoxy-L-threo-pentopyranose; dTDP-3-methyl-4-oxo-alpha-D-ribopyranose; dTDP-madurosamine

## Modules complete in this genome
* dTDP-L-Rha biosynthesis, Glc-1P => dTDP-L-Rha (M00793)

## Related pathways
* Novobiocin biosynthesis; Amino sugar and nucleotide sugar metabolism; Streptomycin biosynthesis
